Arginine biosynthesis - Campylobacter mucosalis
KEGG pathway cmuc00220
Organism: Campylobacter mucosalis (Prokaryotes > Bacteria > Campylobacterota > Campylobacter)
Genes are placed on KEGG's reference pathway by orthology. The organism may not use every step.
Class: Metabolism > Amino acid metabolism

## Ornithine biosynthesis, glutamate => ornithine (module M00028, complete in this genome)
(1) L-Glutamate => N-Acetyl-L-glutamate. Acetyl-CoA + L-Glutamate <=> CoA + N-Acetyl-L-glutamate (R00259, EC 2.3.1.1). Catalysed by amino-acid N-acetyltransferase: CMCT_0550; glutamate N-acetyltransferase / amino-acid N-acetyltransferase: argJ (CMCT_1081).
(2) N-Acetyl-L-glutamate => N-Acetyl-L-glutamate 5-phosphate. ATP + N-Acetyl-L-glutamate <=> ADP + N-Acetyl-L-glutamate 5-phosphate (R02649, EC 2.7.2.8). Catalysed by acetylglutamate kinase: argB (CMCT_0710).
(3) N-Acetyl-L-glutamate 5-phosphate => N-Acetyl-L-glutamate 5-semialdehyde. N-Acetyl-L-glutamate 5-semialdehyde + Orthophosphate + NADP+ <=> N-Acetyl-L-glutamate 5-phosphate + NADPH + H+ (R03443, EC 1.2.1.38). Catalysed by N-acetyl-gamma-glutamyl-phosphate reductase: argC (CMCT_0158).
(4) N-Acetyl-L-glutamate 5-semialdehyde => N-Acetylornithine. N-Acetylornithine + 2-Oxoglutarate <=> N-Acetyl-L-glutamate 5-semialdehyde + L-Glutamate (R02283, EC 2.6.1.11). Catalysed by acetylornithine/N-succinyldiaminopimelate aminotransferase: argD (CMCT_0753).
(5) N-Acetylornithine <=> L-Ornithine. N-Acetylornithine + L-Glutamate <=> L-Ornithine + N-Acetyl-L-glutamate (R02282, EC 2.3.1.35). Catalysed by glutamate N-acetyltransferase / amino-acid N-acetyltransferase: argJ.

## Arginine biosynthesis, ornithine => arginine (module M00844, complete in this genome)
(1) Carbamoyl phosphate + L-Ornithine => L-Citrulline. Carbamoyl phosphate + L-Ornithine <=> Orthophosphate + L-Citrulline (R01398, EC 2.1.3.3). Catalysed by ornithine carbamoyltransferase: argF (CMCT_0437).
(2) L-Citrulline + L-Aspartate => N-(L-Arginino)succinate. ATP + L-Citrulline + L-Aspartate <=> AMP + Diphosphate + N-(L-Arginino)succinate (R01954, EC 6.3.4.5). Catalysed by argininosuccinate synthase: argG (CMCT_0986).
(3) N-(L-Arginino)succinate => L-Arginine + Fumarate. N-(L-Arginino)succinate <=> Fumarate + L-Arginine (R01086, EC 4.3.2.1). Catalysed by argininosuccinate lyase: argH (CMCT_1166).

## Ornithine-ammonia cycle (module M00978, partly present)
(1) Ammonia => L-Glutamine. ATP + L-Glutamate + Ammonia <=> ADP + Orthophosphate + L-Glutamine (R00253, EC 6.3.1.2). Catalysed by glutamine synthetase: glnA (CMCT_1299).
(2) L-Glutamine => Carbamoyl phosphate. 2 ATP + L-Glutamine + HCO3- + H2O <=> 2 ADP + Orthophosphate + L-Glutamate + Carbamoyl phosphate (R00575, EC 6.3.5.5). Catalysed by carbamoyl-phosphate synthase large subunit: carB (CMCT_1534); carbamoyl-phosphate synthase small subunit: carA (CMCT_0348).
(3) Carbamoyl phosphate => L-Citrulline. Reaction R01398 (argF), as in step 1 of module M00844.
(4) L-Citrulline => N-(L-Arginino)succinate. Reaction R01954 (argG), as in step 2 of module M00844.
(5) N-(L-Arginino)succinate => L-Arginine. Reaction R01086 (argH), as in step 3 of module M00844.
(6) L-Arginine => CO2 + Ammonia. Reaction R13308. No gene is listed for this step.

## Further reactions
L-Glutamine => Ammonia. L-Glutamine + H2O <=> L-Glutamate + Ammonia (R00256, EC 3.5.1.2, 6.3.5.5). Catalysed by carbamoyl-phosphate synthase large subunit: carB; carbamoyl-phosphate synthase small subunit: carA; phosphoribosylformylglycinamidine synthase subunit PurQ / glutaminase: purQ (CMCT_0944).
2-Oxoglutarate => L-Glutamate. L-Aspartate + 2-Oxoglutarate <=> Oxaloacetate + L-Glutamate (R00355, EC 2.6.1.1). Catalysed by aspartate aminotransferase: aspB (CMCT_0826).

## Compounds on the reference map, across all species
CO2; Ammonia; L-Glutamate; 2-Oxoglutarate; L-Aspartate; L-Arginine; L-Glutamine; L-Ornithine; Urea; Fumarate; Carbamoyl phosphate; L-Citrulline; N-Acetylornithine; N-Acetyl-L-glutamate; Urea-1-carboxylate; N-Acetyl-L-glutamate 5-semialdehyde; N-(L-Arginino)succinate; N-Acetyl-L-glutamate 5-phosphate; N-Acetyl-L-citrulline; LysW-L-glutamate; LysW-L-glutamyl 5-phosphate; LysW-L-glutamate 5-semialdehyde; LysW-L-ornithine

## Modules complete in this genome
Ornithine biosynthesis, glutamate => ornithine (M00028)
Arginine biosynthesis, ornithine => arginine (M00844)

## Related pathways
Citrate cycle (TCA cycle); Pyrimidine metabolism; Alanine, aspartate and glutamate metabolism; Arginine and proline metabolism; D-Amino acid metabolism; Nitrogen metabolism
